Organism: Streptomyces violaceusniger. Proteins placed by automatic annotation (unreviewed entries).

Member: beta-ketoacyl-[acyl-carrier-protein] synthase III (EC 2.3.1.180). Genes: fabH_2 (SVIO_108090, A0A4D4LLL1)
  malonyl-[ACP] + acetyl-CoA + H(+) = 3-oxobutanoyl-[ACP] + CO2 + CoA [RHEA:12080]
Member: 3-oxoacyl-[acyl-carrier-protein] reductase (EC 1.1.1.100). Genes: SVIO_032070 (A0A4D4KWN7), fabG_2 (SVIO_018200, A0A4D4KXE0), fabG_5 (SVIO_052590, A0A4D4L619)
  a (3R)-hydroxyacyl-[ACP] + NADP(+) = a 3-oxoacyl-[ACP] + NADPH + H(+) [RHEA:17397]
Member: beta-ketoacyl-[acyl-carrier-protein] synthase I (EC 2.3.1.41); beta-ketoacyl-[acyl-carrier-protein] synthase II (EC 2.3.1.179). Genes: SVIO_039400 (A0A4D4L3P6)
  a fatty acyl-[ACP] + malonyl-[ACP] + H(+) = a 3-oxoacyl-[ACP] + holo-[ACP] + CO2 [RHEA:22836]
  (9Z)-hexadecenoyl-[ACP] + malonyl-[ACP] + H(+) = 3-oxo-(11Z)-octadecenoyl-[ACP] + holo-[ACP] + CO2 [RHEA:55040]
Other members. Genes: acpP_2 (SVIO_039390, A0A4D4L298)

Pathway: fatty acid biosynthesis (lipid metabolism) in Streptomyces violaceusniger.
